DNA replication - Streptomyces phaeolivaceus
KEGG pathway sphv03030
Organism: Streptomyces phaeolivaceus (Prokaryotes > Bacteria > Actinomycetota > Streptomyces)
Genes are placed on KEGG's reference pathway by orthology. The organism may not use every step.
Class: Genetic Information Processing > Replication and repair

Genes:
  F9278_07140: 3'-5' exonuclease [K02342; EC 2.7.7.7]
  F9278_09085: DEDDh family exonuclease [K02342; EC 2.7.7.7]
  F9278_15765: DNA polymerase III subunit epsilon [K02342; EC 2.7.7.7]
  F9278_38150: 3'-5' exonuclease [K02342; EC 2.7.7.7]
  dnaE (F9278_10605): DNA polymerase III subunit alpha [K02337; EC 2.7.7.7]
  F9278_22865: DNA polymerase III subunit gamma and tau [K02343; EC 2.7.7.7]
  F9278_27335: DNA polymerase III subunit delta' [K02341; EC 2.7.7.7]
  holA (F9278_13970): DNA polymerase III subunit delta [K02340; EC 2.7.7.7]
  F9278_24340: DNA polymerase III subunit beta [K02338; EC 2.7.7.7]
  F9278_40525: MerR family transcriptional regulator [K02338; EC 2.7.7.7]
  F9278_23750: AAA family ATPase [K02314; EC 5.6.2.3]
  dnaB (F9278_24510): replicative DNA helicase [K02314; EC 5.6.2.3]
  F9278_13345: DNA primase [K02316; EC 2.7.7.101]
  F9278_14620: single-stranded DNA-binding protein [K03111]
  F9278_24490: single-stranded DNA-binding protein [K03111]
  F9278_01885: ribonuclease HI [K03469; EC 3.1.26.4]
  F9278_12105: reverse transcriptase-like protein [K22316; EC 3.1.26.4, 3.1.3.73]
  F9278_36720: ribonuclease HII [K03470; EC 3.1.26.4]
  polA (F9278_10225): DNA polymerase I [K02335; EC 2.7.7.7]
  ligA (F9278_03115): NAD-dependent DNA ligase LigA [K01972; EC 6.5.1.2]
  ligA (F9278_34860): NAD-dependent DNA ligase LigA [K01972; EC 6.5.1.2]
